Histidine metabolism in Bordetella flabilis
Subsystem of 463014.3 (emmamglass/ProbioticsAndWomensHealth), a genome-scale metabolic model of Bordetella flabilis. It holds 17 reactions and 34 genes.
The model file names no subsystems; reactions are grouped by the subsystem or pathway that their identifiers have in BiGG, VMH, KEGG or MetaCyc, so a group may be only a fragment of its pathway.
The model names genes by KEGG entries, such as fri:FraEuI1c_3394. These are probably homologs, not this organism's own genes.

1. Imidazole acetaldehyde:NAD+ oxidoreductase (rxn32516_c), EC 1.2.1.3
   Imidazole acetaldehyde + H2O + NAD ⇌ 4-Imidazoleacetate + NADH + 2 H+  (cytosol)
   Genes: fri:FraEuI1c_3394 or cnc:CNE_BB1p05400 or sld:T261_0279 or rfr:Rfer_1025 or bfz:BAU07_00300

2. 4,5-Dihydro-4-oxo-5-imidazolepropanoate hydro-lyase (rxn02085_c), EC 4.2.1.49
   4-Imidazolone-5-propanoate ⇌ H2O + Urocanate  (cytosol)
   Genes: bfz:BAU07_11155 or rsa:RSal33209_1322

3. N-Methylhistamine:Oxygen Oxidoreductase (Deaminating) (Copper-Containing) (rxn03195_c), EC 1.4.3.4
   3-Methylhistamine + H2O + O2 → Methylimidazoleacetaldehyde + NH3 + H2O2  (cytosol)
   Genes: bfz:BAU07_09140

4. Histidinol dehydrogenase (rxn19896_c), EC 1.1.1.23
   L-Histidinol + NAD ⇌ NADH + H+ + L-Histidinal  (cytosol)
   Genes: cdf:CD630_15820 or bfz:BAU07_00700

5. Histidinal dehydrogenase (rxn19892_c), EC 1.1.1.23
   L-Histidinal + H2O + NAD ⇌ NADH + 2 H+ + L-Histidine  (cytosol)
   Genes: cdf:CD630_15820 or bfz:BAU07_00700

6. L-Histidine Ammonia-Lyase (Urocanate-Forming) (rxn00867_c), EC 4.3.1.3
   L-Histidine → Urocanate + NH3  (cytosol)
   Genes: cof:FOZ74_06770 or bfz:BAU07_12775

7. S-adenosyl-L-methionine:L-histidine Nalpha-methyltransferase (rxn14097_c), EC 2.1.1.44
   3 S-Adenosyl-L-methionine + L-Histidine ⇌ Hercynine + 3 S-Adenosyl-homocysteine + 3 H+  (cytosol)
   Genes: tak:Tharo_2010 or scl:sce7073

8. Phosphoribosyladenosine Triphosphate:Pyrophosphate Phosphoribosyltransferase (rxn19213_c), EC 2.4.2.17
   ATP + PRPP → PPi + H+ + Phosphoribosyl-ATP  (cytosol)
   Genes: bfz:BAU07_00705 or dej:AWY79_01595 or bfz:BAU07_17325

9. Phosphoribosyl-Atp Pyrophosphatase (rxn19898_c), EC 3.6.1.31
   Phosphoribosyl-ATP + H2O → Phosphoribosyl-AMP + PPi + 2 H+  (cytosol)
   Genes: vff:VITFI_CDS0187 or bfz:BAU07_00665

10. 1-(5-phospho-D-ribosyl)-AMP 1,6-hydrolase (rxn30697_c), EC 3.5.4.19
   H2O + Phosphoribosyl-AMP ⇌ phosphoribosylformiminoaicar-phosphate  (cytosol)
   Genes: vff:VITFI_CDS0187 or bfz:BAU07_00670

11. 1-(5-Phosphoribosyl)-5-[(5-Phosphoribosylamino)Methylideneamino]Imidazole-4-Carboxamide Ketol-Isomerase (rxn20608_c), EC 5.3.1.16
   phosphoribosylformiminoaicar-phosphate ⇌ phosphoribulosylformimino-AICAR-phosphate  (cytosol)
   Genes: bfz:BAU07_00680

12. GLUTAMIDOTRANS-RXN (rxn19830_c), EC 2.4.2.-, 4.1.3.-, 4.3.2.10
   phosphoribulosylformimino-AICAR-phosphate + L-Glutamine → D-erythro-imidazol-glycerol-phosphate + L-Glutamate + H+ + AICAR  (cytosol)
   Genes: bfz:BAU07_00685 or rsy:RSUY_05230 or bfz:BAU07_00675

13. 5-Amino-2-oxopentanoate:2-oxoglutarate aminotransferase (rxn38148_c), EC 2.6.1.9
   imidazole acetol-phosphate + L-Glutamate ⇌ L-histidinol-phosphate + 2-Oxoglutarate  (cytosol)
   Genes: bfz:BAU07_08285 or bfz:BAU07_00695 or bfz:BAU07_17350

14. N-Formyl-L-glutamate amidohydrolase (rxn00375_c), EC 3.5.1.68
   N-Formyl-L-glutamate + H2O ⇌ Formate + L-Glutamate  (cytosol)
   Genes: bfz:BAU07_10080 or bfz:BAU07_04165 or bfz:BAU07_25975

15. D-erythro-1-(Imidazol-4-yl)glycerol 3-phosphate hydro-lyase (rxn30708_c), EC 4.2.1.19
   D-erythro-imidazol-glycerol-phosphate → H2O + imidazole acetol-phosphate  (cytosol)
   Genes: bfz:BAU07_00690

16. 4-imidazolone-5-propanoate amidohydrolase (rxn01642_c), EC 3.5.2.7
   H2O + 4-Imidazolone-5-propanoate → N-Formimino-L-glutamate  (cytosol)
   Genes: bfz:BAU07_11165

17. N-Formimino-L-glutamate iminohydrolase (rxn01640_c), EC 3.5.3.13
   N-Formimino-L-glutamate + H2O ⇌ NH3 + N-Formyl-L-glutamate  (cytosol)
   Genes: mno:Mnod_1040 or bfz:BAU07_04160